Ribosome - Photobacterium gaetbulicola
KEGG pathway pgb03010
Organism: Photobacterium gaetbulicola (Prokaryotes > Bacteria > other Gammaproteobacteria > Photobacterium)
The steps and any description are KEGG's general ones. This genome's genes are matched to them by orthology.
Class: Genetic Information Processing > Translation

[Genes]
* H744_2c0006: 16S ribosomal RNA [K01977]
* H744_2c0165: 16S ribosomal RNA [K01977]
* H744_2c0263: 16S ribosomal RNA [K01977]
* H744_2c0339: 16S ribosomal RNA [K01977]
* H744_2c0618: 16S ribosomal RNA [K01977]
* H744_2c0880: 16S ribosomal RNA [K01977]
* H744_2c0958: 16S ribosomal RNA [K01977]
* H744_2c3116: 16S ribosomal RNA [K01977]
* H744_2c3288: 16S ribosomal RNA [K01977]
* H744_2c0001: 23S ribosomal RNA [K01980]
* H744_2c0162: 23S ribosomal RNA [K01980]
* H744_2c0262: 23S ribosomal RNA [K01980]
* H744_2c0342: 23S ribosomal RNA [K01980]
* H744_2c0619: 23S ribosomal RNA [K01980]
* H744_2c0882: 23S ribosomal RNA [K01980]
* H744_2c0960: 23S ribosomal RNA [K01980]
* H744_2c3112: 23S ribosomal RNA [K01980]
* H744_2c3284: 23S ribosomal RNA [K01980]
* H744_2c0161: 5S ribosomal RNA [K01985]
* H744_2c0261: 5S ribosomal RNA [K01985]
* H744_2c0343: 5S ribosomal RNA [K01985]
* H744_2c0620: 5S ribosomal RNA [K01985]
* H744_2c0622: 5S ribosomal RNA [K01985]
* H744_2c0883: 5S ribosomal RNA [K01985]
* H744_2c0961: 5S ribosomal RNA [K01985]
* H744_2c0962: 5S ribosomal RNA [K01985]
* H744_2c3111: 5S ribosomal RNA [K01985]
* H744_2c3283: 5S ribosomal RNA [K01985]
* H744_2c3410: 5S ribosomal RNA [K01985]
* H744_2c2678: 30S ribosomal protein S1 [K02945]
* H744_2c0923: 30S ribosomal protein S2 [K02967]
* H744_2c0582: 30S ribosomal protein S3 [K02982]
* H744_2c0599: 30S ribosomal protein S4 [K02986]
* H744_2c0593: putative ribosomal subunit protein S5 [K02988]
* H744_2c0041: 30S ribosomal protein S6 [K02990]
* H744_2c0571: 30S ribosomal protein S7 [K02992]
* H744_2c0590: 30S ribosomal protein S8 [K02994]
* H744_2c0684: 30S ribosomal protein S9 [K02996]
* H744_2c0575: ribosomal protein S10 [K02946]
* H744_2c0598: 30S ribosomal protein S11 [K02948]
* H744_2c0570: 30S ribosomal protein S12 [K02950]
* H744_2c0597: 30S ribosomal protein S13 [K02952]
* H744_2c0589: ribosomal protein S14 [K02954]
* H744_2c3176: 30S ribosomal protein S15 [K02956]
* H744_2c0863: putative ribosomal protein S16 [K02959]
* H744_2c0585: 30S ribosomal protein S17 [K02961]
* H744_2c0040: 30S ribosomal protein S18 [K02963]
* H744_2c0580: 30S ribosomal protein S19 [K02965]
* H744_2c3204: putative ribosomal protein S20 [K02968]
* H744_2c3342: 30S ribosomal protein S21 [K02970]
* H744_2c0145: 50S ribosomal subunit protein L1 [K02863]
* H744_2c0579: 50S ribosomal protein L2 [K02886]
* H744_2c0576: ribosomal protein L3 [K02906]
* H744_2c0577: 50S ribosomal protein L4 [K02926]
* H744_2c0588: 50S ribosomal protein L5 [K02931]
* H744_2c0591: 50S ribosomal protein L6 [K02933]
* H744_2c0039: 50S ribosomal protein L9 [K02939]
* H744_2c0144: 50S ribosomal protein L10 [K02864]
* H744_2c0146: 50S ribosomal protein L11 [K02867]
* H744_2c0143: ribosomal protein L7/L12 [K02935]
* H744_2c0683: 50S ribosomal protein L13 [K02871]
* H744_2c0586: 50S ribosomal protein L14 [K02874]
* H744_2c0595: 50S ribosomal protein L15 [K02876]
* H744_2c0583: 50S ribosomal protein L16 [K02878]
* H744_2c0601: 50S ribosomal protein L17 [K02879]
* H744_2c0592: ribosomal protein L18 [K02881]
* H744_2c0866: 50S ribosomal protein L19 [K02884]
* H744_2c1725: 50S ribosomal protein L20 [K02887]
* H744_2c3383: 50S ribosomal protein L21 [K02888]
* H744_2c0581: 50S ribosomal protein L22 [K02890]
* H744_2c0578: 50S ribosomal protein L23 [K02892]
* H744_2c0587: 50S ribosomal protein L24 [K02895]
* H744_2c2251: LSU ribosomal protein L25p [K02897]
* H744_2c3382: 50S ribosomal protein L27 [K02899]
* H744_2c0470: ribosomal protein L28 [K02902]
* H744_2c0584: 50S ribosomal protein L29 [K02904]
* H744_2c0594: 50S ribosomal protein L30 [K02907]
* H744_2c0517: 50S ribosomal protein L31 [K02909]
* H744_2c2621: 50S ribosomal protein L32 [K02911]
* H744_2c0471: 50S ribosomal protein L33 [K02913]
* H744_2c0315: 50S ribosomal protein L34 [K02914]
* H744_2c1724: 50S ribosomal protein L35 [K02916]
